Fatty acid beta-oxidation in Nostoc minutum NIES-26

Class: Lipid metabolism. Proteins placed by automatic annotation (unreviewed entries).

Member: 3-hydroxyacyl-CoA dehydrogenase (EC 1.1.1.35). Genes: A6770_10980 (A0A367RUQ4)
  a (3S)-3-hydroxyacyl-CoA + NAD(+) = a 3-oxoacyl-CoA + NADH + H(+) [RHEA:22432]
